Clusters of the STRING functional association network
Organism: Chromobacterium violaceum ATCC 12472
Each line gives the genes, then the name.

ohr2, CV_RS00975, CV_RS06465, ohr1, CV_RS13510 -> OsmC/Ohr family
CV_RS03395, dkgB, CV_RS03960, CV_RS07990, CV_RS07995, CV_RS09975 -> Zinc-binding dehydrogenase, and Aldo/keto reductase family
CV_RS15960, CV_RS24140, CV_RS24145, CV_RS15970, CV_RS15980 -> Mixed, incl. DJ-1/PfpI, and Aminoacyl-tRNA editing domain
sodB2, CV_RS04240, CV_0869, tpx, CV_RS23430, CV_RS15220, CV_RS21345 -> Mixed, incl. Superoxide dismutase activity, and Thioredoxin peroxidase activity
secG, secB, secF, secD, yajC, ffh, secY, secE, ftsY, secA, yidC -> Protein export
CV_RS08735, CV_RS08740, CV_RS08750, mutT, CV_RS08760 -> Domain of unknown function DUF5610, and PilZ domain
ppc, thiE, thiD, moaE, moaD, thiC, CV_RS07955, CV_1623, fdhD, mobA, aniA, CV_RS09800, CV_RS09805, nasA, napA, moeA, CV_RS11540, moaA2, mobB, narI, narJ, narH, narG, narK2, narK1, CV_RS22190, pqiB, pqiA, CV_RS12450, CV_RS12455, CV_RS12460, CV_RS23595, CV_RS14025, mog, hmpA, norB, moaA1, CV_RS18565, CV_RS18570, CV_RS18575, thiG, thiS, fdnG, fdoH, fdoI, fdhE, CV_RS19335, CV_RS20010, CV_RS20590, moeB, moaC -> Mixed, incl. Prosthetic group metabolic process, and Nitrogen metabolism
ppc, thiE, thiD, moaE, moaD, thiC, CV_RS07955, CV_1623, fdhD, mobA, aniA, CV_RS09800, CV_RS09805, nasA, napA, moeA, CV_RS11540, moaA2, mobB, narI, narJ, narH, narG, narK2, narK1, CV_RS22190, pqiB, pqiA, CV_RS12450, CV_RS12455, CV_RS12460, CV_RS23595, CV_RS14025, mog, norB, moaA1, thiG, thiS, fdnG, fdoH, fdoI, fdhE, CV_RS19335, CV_RS20010, moeB, moaC -> Mixed, incl. Prosthetic group metabolic process, and Nitrogen metabolism
ppc, thiE, thiD, moaE, moaD, thiC, CV_RS07955, CV_1623, fdhD, mobA, moeA, moaA2, mobB, CV_RS23595, mog, moaA1, thiG, thiS, fdnG, fdoH, fdoI, fdhE, moeB, moaC -> Prosthetic group metabolic process, and Thiamine diphosphate metabolic process
thiE, thiD, moaE, moaD, thiC, mobA, moeA, moaA2, mobB, CV_RS23595, mog, moaA1, thiG, thiS, moeB, moaC -> Prosthetic group metabolic process, and Thiamine diphosphate metabolic process
moaE, moaD, mobA, moeA, moaA2, mobB, mog, moaA1, moeB, moaC -> Prosthetic group metabolic process
moeA, moaA2, mog, moaA1, moaC -> Molybdenum cofactor biosynthesis
secG, ffh, secY, secE, ftsY, yidC -> Protein export
thiE, thiD, thiC, thiG, thiS -> Thiamine diphosphate metabolic process
ppc, fdnG, fdoH, fdoI, fdhE -> Methane metabolism
aniA, CV_RS09800, CV_RS09805, nasA, napA, CV_RS11540, narI, narJ, narH, narG, narK2, narK1, CV_RS22190, pqiB, pqiA, CV_RS12450, CV_RS12455, CV_RS12460, CV_RS14025, norB, CV_RS19335, CV_RS20010 -> Nitrogen metabolism, and Paraquat-inducible protein A
aniA, CV_RS09800, CV_RS09805, nasA, napA, CV_RS11540, narI, narJ, narH, narG, narK2, narK1, CV_RS14025, norB, CV_RS19335, CV_RS20010 -> Nitrogen metabolism, and C-type lectin fold
nasA, napA, CV_RS11540, narI, narJ, narH, narG, narK2, narK1, CV_RS19335, CV_RS20010 -> Nitrogen metabolism
narI, narJ, narH, narG, narK2 -> Nitrate metabolic process, and Nitrate assimilation
nasA, napA, CV_RS11540, CV_RS19335, CV_RS20010 -> Nitronate monooxygenase, and Nitrate transporter
aniA, CV_RS09800, CV_RS09805, CV_RS14025, norB -> Cytochrome c, and C-type lectin fold
CV_RS22190, pqiB, pqiA, CV_RS12450, CV_RS12455 -> Paraquat-inducible protein A, and Mce/MlaD
hmpA, CV_RS18565, CV_RS18570, CV_RS18575, CV_RS20590 -> MOSC domain, and Globin
CV_RS00175, CV_RS00350, CV_RS00355, CV_RS00360, CV_RS00365, CV_RS00375, CV_RS05745, ccoG, ccoP, CV_RS05760, ccoO, ccoN, CV_RS07775, CV_RS07780, fixS, CV_RS09970, CV_RS10870, CV_RS11640, CV_RS11650, CV_RS13275, CV_RS15020, CV_RS15055, CV_RS15060, CV_RS15065, CV_RS16325, CV_RS17765, CV_RS17870, CV_RS19130, CV_RS19210, CV_3882, pap, ompW, CV_RS21495, CV_RS21500, CV_RS23885, CV_RS21510 -> Mixed, incl. Tetrapyrrole binding, and 4Fe-4S dicluster domain
CV_RS00375, CV_RS05745, ccoG, ccoP, CV_RS05760, ccoO, ccoN, CV_RS07775, CV_RS07780, fixS, CV_RS09970, CV_RS10870, CV_RS13275, CV_RS15020, CV_RS15055, CV_RS15060, CV_RS15065, CV_RS16325, CV_RS17870, CV_RS19130, pap, ompW -> Mixed, incl. Tetrapyrrole binding, and 4Fe-4S dicluster domain
CV_RS00375, CV_RS05745, ccoG, ccoP, CV_RS05760, ccoO, ccoN, fixS, CV_RS09970, CV_RS10870, CV_RS13275, CV_RS15020, CV_RS16325, CV_RS17870, CV_RS19130, pap, ompW -> Mixed, incl. Tetrapyrrole binding, and 4Fe-4S dicluster domain
CV_RS05745, ccoG, ccoP, CV_RS05760, ccoO, ccoN, fixS, CV_RS09970, CV_RS15020 -> Mixed, incl. 4Fe-4S dicluster domain, and Respiratory chain
ccoP, CV_RS05760, ccoO, ccoN, ccoG -> Respiratory chain, and 4Fe-4S dicluster domain
CV_RS00375, CV_RS16325, CV_RS19130, pap, ompW -> Cobalamin (vitamin B12)-binding domain, and Polyphosphate kinase 2 (PPK2)
CV_RS07775, CV_RS07780, CV_RS15055, CV_RS15060, CV_RS15065 -> Cytochrome C, and MAPEG family
CV_RS00175, CV_RS00350, CV_RS00355, CV_RS00360, CV_RS00365, CV_RS17765 -> Mixed, incl. Cytochrome c4-like, and Rhodanese-like domain
rubB, CV_RS00690, CV_RS00695, CV_RS00705, CV_RS00710, sorA, sorB, CV_RS00725, fofB, alkD, rimJ, CV_RS00760, icc -> Mostly uncharacterized, incl. Phospholipase activity, and Type II CAAX prenyl endopeptidase Rce1-like
CV_RS00710, sorA, sorB, CV_RS00725, fofB, alkD, rimJ, CV_RS00760 -> Mixed, incl. Phospholipase activity, and Type II CAAX prenyl endopeptidase Rce1-like
rubB, CV_RS00690, CV_RS00695, CV_RS00705, icc -> Mixed, incl. Cyclic-nucleotide phosphodiesterase activity, and Peptidase M48
CV_RS08870, slyB, CV_RS08885, sohB, CV_RS08900, rluC, CV_1819, CV_RS09230, CV_RS09240, CV_RS09250 -> Mixed, incl. Glycine zipper 2TM domain, and Pseudouridine synthase, RluC/RluD
CV_RS08885, sohB, CV_RS08900, rluC, CV_1819 -> Mixed, incl. Pseudouridine synthase, RluC/RluD, and Rieske [2Fe-2S] domain
leuS, proS, metG, pheS, pheT, alaS, trpS1, glnS, gltX, argS, valS, tyrS, ileS, trpS2, aspS, gatB, gatA, gatC -> Aminoacyl-tRNA biosynthesis
flgA, flhA, flhB1, flgB, flgC2, flgD2, flgE2, flgF2, flgG2, flgH2, flgI2, CV_RS12740, spaS, flgK1, flgJ, flgI1, flgH1, flgG1, flgF1, flgE1, flgD1, flgC1, fliD, fliI2, fliH, fliG2, fliF2, fliE-2, CV_RS14725, fliN, fliP, fliQ2, fliR2, flhB2, fhiA, fliR1, fliQ1, fliP-2, fliO, fliM, fliL, CV_RS15380, fliJ, fliG1, fliF1, fliE -> Bacterial-type flagellum basal body, and Bacterial-type flagellum organization
flgA, flgB, flgC2, flgD2, flgE2, flgF2, flgG2, flgH2, flgI2, flgK1, flgJ, flgI1, flgH1, flgG1, flgF1, flgE1, flgD1, flgC1, fliD, fliI2, fliH, fliG2, fliF2, fliE-2, fliO, fliN, fliM, fliL, CV_RS15380, fliJ, fliG1, fliF1, fliE -> Bacterial-type flagellum basal body, and Bacterial-type flagellum organization
flgA, flgB, flgC2, flgD2, flgE2, flgF2, flgG2, flgH2, flgI2, flgK1, flgJ, flgI1, flgH1, flgG1, flgF1, flgE1, flgD1, flgC1, fliO, fliN, fliM, fliL, CV_RS15380, fliJ, fliG1, fliF1, fliE -> Bacterial-type flagellum basal body, and Bacterial flagellum biogenesis
